Organism: Dacryopinax primogenitus. Proteins placed by automatic annotation (unreviewed entries).

Sub-pathway: chorismate from D-erythrose 4-phosphate and phosphoenolpyruvate
Step 1 of 7: 3-deoxy-7-phosphoheptulonate synthase (EC 2.5.1.54). Genes: DACRYDRAFT_96514 (M5FPX4)
  D-erythrose 4-phosphate + phosphoenolpyruvate + H2O = 7-phospho-2-dehydro-3-deoxy-D-arabino-heptonate + phosphate [RHEA:14717]
Step 6 of 7: 3-phosphoshikimate 1-carboxyvinyltransferase (EC 2.5.1.19); 3-dehydroquinate synthase (EC 4.2.3.4); 3-dehydroquinate dehydratase (EC 4.2.1.10); shikimate dehydrogenase (NADP(+)) (EC 1.1.1.25); shikimate kinase (EC 2.7.1.71). Genes: DACRYDRAFT_117861 (M5FVP2)
  3-phosphoshikimate + phosphoenolpyruvate = 5-O-(1-carboxyvinyl)-3-phosphoshikimate + phosphate [RHEA:21256]
  7-phospho-2-dehydro-3-deoxy-D-arabino-heptonate = 3-dehydroquinate + phosphate [RHEA:21968]
  3-dehydroquinate = 3-dehydroshikimate + H2O [RHEA:21096]
  shikimate + NADP(+) = 3-dehydroshikimate + NADPH + H(+) [RHEA:17737]
  shikimate + ATP = 3-phosphoshikimate + ADP + H(+) [RHEA:13121]
Step 7 of 7: chorismate synthase (EC 4.2.3.5). Genes: DACRYDRAFT_24062 (M5FQ34)
  5-O-(1-carboxyvinyl)-3-phosphoshikimate = chorismate + phosphate [RHEA:21020]

Pathway: chorismate biosynthesis (metabolic intermediate biosynthesis) in Dacryopinax primogenitus.
